Organism: Deferribacteraceae bacterium V6Fe1, genome GCA_022813675.1 (Deferribacterota); 8 of 46 orthologous groups of one pathway present.

- Csm5, CRISPR-Cas system type III CSM-effector complex subunit Csm5, RAMP superfamily Cas7 group (COG1332): DSN97_07280 (UOD33969.1, 383 aa)
- Csm3, CRISPR-Cas system type III CSM-effector complex subunit Csm3, RAMP superfamily Cas7 group (COG1337): DSN97_07270 (UOD33967.1, 232 aa)
- Cas2, CRISPR/Cas system-associated endoribonuclease Cas2 (COG1343): DSN97_07210 (UOD33956.1, 93 aa)
- Cas10, CRISPR/Cas system-associated protein Cas10, large subunit of type III CRISPR-Cas systems, contains HD superfamily nuclease domain (COG1353): DSN97_07260 (UOD33965.1, 794 aa)
- Csm2, CRISPR-Cas system type III CSM-effector complex small subunit Csm2 (COG1421): DSN97_07265 (UOD33966.1, 144 aa)
- Cas1, CRISPR-Cas system-associated integrase Cas1 (COG1518): DSN97_07215 (UOD33957.1, 332 aa)
- Csm4, CRISPR-Cas system type III CSM-effector complex subunit Csm4, RAMP superfamily Cas5 group (COG1567): DSN97_07275 (UOD33968.1, 309 aa)
- Cas6a, CRISPR/Cas system endoribonuclease Cas6, RAMP superfamily (COG5551): DSN97_07250 (UOD35895.1, 302 aa)
Not found in this genome: Cas3 (COG1203), Cmr4 (COG1336), Cmr1 (COG1367), Cas4 (COG1468), Csx1 (COG1517), Cas6 (COG1583), Cmr6 (COG1604), Cas5 (COG1688), Cmr3 (COG1769), Cas7 (COG1857), Cas3 (COG2254), Cmr5 (COG3337), Csa3 (COG3415), Cas9 (COG3513), Cas7 (COG3649), Csm6 (COG4006), Cas4 (COG4343), Cas10d (COG5930), Cas12a (COG5931), Cas3f (COG5932), Cas5f (COG5933), Cas6e (COG5934), Cas6f (COG5935), Cas7f (COG5936), Cas8a4 (COG5937), Cas8b1 (COG5938), Cas8b2 (COG5939), Cas8b3 (COG5940), Cas8c (COG5941), Cas8e (COG5942), Cas8f (COG5943), Cas8g1 (COG5944), Csb1gr7 (COG5945), Csb5gr5 (COG5946), Csc1gr5 (COG5947), Csc2gr7 (COG5948), Cse2gr11 (COG5949), Csx10gr5 (COG5950)

Pathway or system: CRISPR-Cas system.
